Phytohormone action > jasmonic acid > biosynthesis > acyl-CoA thioesterase (ACH)
Eucalyptus grandis, MapMan bin assignment (PLAZA 5.0)

Identifier: 11.7.1.9
Parent bin: Phytohormone action > jasmonic acid > biosynthesis

Genes assigned to this bin (1):
- LOC104431079 (acyl-coenzyme A thioesterase 8)
